Regulon: AA53G00726 targets
Species: Aethionema arabicum
Database: PlantRegMap
Method: promoter scan with the factor's binding motif, no further support

Genes with the motif in their promoter (393):
AA100G00008, AA1017G00004, AA102G00048, AA102G00088, AA102G00129, AA102G00131, AA102G00279, AA10G00072, AA10G00153, AA10G00169, AA10G00340, AA10G00384, AA10G00490, AA110G00013, AA111G00006, AA1141G00001, AA1145G00001, AA116G00011, AA119G00011, AA11G00034, AA11G00058, AA11G00106, AA11G00108, AA11G00109, AA121G00003,
AA121G00010, AA12G00079, AA12G00100, AA12G00159, AA132G00007, AA135G00007, AA139G00004, AA139G00012, AA13G00004, AA13G00020, AA13G00084, AA13G00117, AA13G00126, AA147G00002, AA150G00003, AA150G00004, AA154G00006, AA15G00114, AA15G00115, AA15G00133, AA15G00138, AA15G00293, AA15G00304, AA15G00322, AA166G00012,
AA16G00115, AA17G00075, AA17G00100, AA17G00114, AA184G00005, AA18G00044, AA18G00059, AA18G00087, AA18G00088, AA18G00113, AA18G00124, AA18G00195, AA18G00230, AA19G00003, AA19G00005, AA19G00017, AA19G00167, AA19G00244, AA19G00245, AA19G00286, AA19G00439, AA1G00143, AA1G00144, AA1G00160, AA2020G00001,
AA2021G00001, AA204G00002, AA205G00008, AA20G00089, AA20G00130, AA218G00006, AA21G00038, AA21G00162, AA21G00181, AA21G00207, AA21G00259, AA21G00293, AA21G00338, AA21G00341, AA21G00347, AA21G00348, AA21G00364, AA21G00366, AA21G00458, AA21G00497, AA21G00498, AA21G00499, AA21G00534, AA21G00540, AA21G00567,
AA228G00010, AA22G00033, AA237G00004, AA23G00063, AA23G00090, AA23G00098, AA246G00003, AA246G00008, AA24G00042, AA24G00047, AA24G00061, AA25G00035, AA25G00134, AA25G00168, AA26G00002, AA26G00071, AA26G00137, AA26G00173, AA26G00221, AA26G00223, AA26G00304, AA26G00512, AA26G00513, AA26G00526, AA26G00709,
AA26G00710, AA279G00006, AA289G00003, AA28G00009, AA291G00001, AA295G00001, AA29G00022, AA29G00034, AA29G00110, AA29G00242, AA29G00251, AA29G00293, AA2G00036, AA2G00126, AA2G00166, AA2G00190, AA2G00192, AA2G00193, AA304G00008, AA305G00005, AA309G00004, AA30G00127, AA30G00300, AA30G00325, AA318G00001,
AA31G00037, AA31G00085, AA31G00165, AA31G00198, AA31G00216, AA31G00252, AA31G00435, AA31G00473, AA31G00601, AA31G00631, AA31G00632, AA31G00740, AA31G00765, AA31G00874, AA328G00002, AA32G00001, AA32G00016, AA32G00081, AA32G00112, AA32G00239, AA32G00368, AA32G00435, AA32G00619, AA32G00712, AA32G00725,
AA32G00730, AA32G00750, AA32G00799, AA32G00882, AA32G00979, AA32G01068, AA32G01069, AA32G01102, AA32G01128, AA32G01154, AA32G01200, AA32G01233, AA33G00142, AA33G00149, AA33G00193, AA33G00245, AA33G00258, AA33G00346, AA35G00050, AA35G00070, AA35G00071, AA36G00012, AA36G00055, AA37G00098, AA394G00005,
AA397G00001, AA39G00016, AA39G00062, AA39G00066, AA39G00172, AA39G00204, AA39G00277, AA39G00286, AA39G00328, AA39G00425, AA39G00426, AA39G00441, AA39G00478, AA39G00486, AA39G00503, AA39G00548, AA39G00577, AA39G00682, AA39G00719, AA39G00773, AA39G00786, AA39G00789, AA39G00790, AA3G00014, AA3G00015,
AA3G00041, AA3G00140, AA3G00141, AA3G00160, AA3G00221, AA3G00231, AA3G00237, AA3G00275, AA40G00080, AA40G00108, AA40G00154, AA40G00273, AA40G00274, AA40G00277, AA40G00278, AA40G00351, AA40G00354, AA40G00432, AA40G00516, AA40G00551, AA40G00552, AA40G00585, AA40G00664, AA42G00030, AA42G00048,
AA43G00114, AA446G00003, AA44G00006, AA44G00064, AA44G00176, AA44G00242, AA44G00321, AA44G00327, AA44G00328, AA44G00359, AA44G00386, AA44G00513, AA44G00617, AA44G00713, AA454G00003, AA46G00136, AA46G00204, AA46G00215, AA46G00216, AA484G00004, AA49G00034, AA49G00035, AA49G00036, AA49G00048, AA4G00051,
AA4G00130, AA4G00131, AA4G00136, AA4G00228, AA50G00010, AA50G00059, AA513G00002, AA51G00008, AA51G00009, AA51G00012, AA52G00023, AA539G00001, AA53G00240, AA53G00446, AA53G00509, AA53G00519, AA53G00520, AA53G00622, AA53G00650, AA53G00651, AA53G00749, AA53G00814, AA53G01149, AA53G01161, AA53G01177,
AA53G01291, AA53G01352, AA53G01375, AA53G01376, AA53G01434, AA54G00008, AA54G00094, AA54G00103, AA54G00130, AA54G00149, AA54G00293, AA54G00423, AA55G00017, AA561G00001, AA57G00003, AA57G00041, AA57G00086, AA57G00177, AA57G00202, AA57G00208, AA57G00209, AA57G00242, AA57G00306, AA57G00377, AA57G00502,
AA5G00009, AA5G00010, AA5G00097, AA5G00142, AA5G00143, AA5G00167, AA5G00278, AA608G00001, AA60G00004, AA60G00014, AA60G00096, AA60G00105, AA60G00154, AA60G00166, AA60G00227, AA61G00078, AA61G00118, AA61G00301, AA61G00390, AA61G00443, AA61G00687, AA623G00001, AA623G00002, AA62G00021, AA65G00093,
AA65G00251, AA65G00283, AA69G00024, AA6G00006, AA6G00031, AA6G00072, AA6G00077, AA6G00118, AA6G00220, AA70G00011, AA70G00027, AA72G00028, AA73G00022, AA75G00006, AA79G00037, AA7G00130, AA81G00036, AA81G00039, AA83G00011, AA85G00014, AA87G00328, AA87G00348, AA88G00011, AA88G00014, AA89G00040,
AA89G00045, AA8G00004, AA8G00095, AA8G00119, AA8G00192, AA90G00013, AA91G00010, AA93G00037, AA93G00230, AA94G00016, AA96G00001, AA96G00023, AA96G00093, AA97G00032, AA9G00111, AA9G00146, AA9G00148, AA9G00195
